Organism: Dysgonomonas HDW5A, genome GCF_011299555.1 (Bacteroidota); 2 of 2 orthologous groups of one pathway present.

- AdhE, Succinate-semialdehyde dehydrogenase (COG1012; EC 1.2.1.16): G7050_RS00805 (WP_166109795.1, 478 aa), G7050_RS14620 (WP_166116728.1, 468 aa), G7050_RS14705 (WP_166116771.1, 1169 aa)
- PutA, Proline dehydrogenase (COG0506; EC 1.5.5.2): G7050_RS14705 (WP_166116771.1, 1169 aa)

Pathway or system: Proline degradation.
